Organism: Neptunomonas antarctica. Proteins placed by automatic annotation (unreviewed entries).

Member: D-alanine--D-alanine ligase (EC 6.3.2.4). Genes: ddl (SAMN05421760_11467, A0A1N7PGT1)
  2 D-alanine + ATP = D-alanyl-D-alanine + ADP + phosphate + H(+) [RHEA:11224]
Member: UDP-N-acetylmuramate dehydrogenase (EC 1.3.1.98). Genes: murB (SAMN05421760_102295, A0A1N7KAP4)
  UDP-N-acetyl-alpha-D-muramate + NADP(+) = UDP-N-acetyl-3-O-(1-carboxyvinyl)-alpha-D-glucosamine + NADPH + H(+) [RHEA:12248]
Member: UDP-N-acetylmuramoyl-L-alanine--D-glutamate ligase (EC 6.3.2.9). Genes: murD (SAMN05421760_11463, A0A1N7PG20)
  UDP-N-acetyl-alpha-D-muramoyl-L-alanine + D-glutamate + ATP = UDP-N-acetyl-alpha-D-muramoyl-L-alanyl-D-glutamate + ADP + phosphate + H(+) [RHEA:16429]
Member: UDP-N-acetylglucosamine 1-carboxyvinyltransferase (EC 2.5.1.7). Genes: murA (SAMN05421760_111130, A0A1N7NXL4)
  phosphoenolpyruvate + UDP-N-acetyl-alpha-D-glucosamine = UDP-N-acetyl-3-O-(1-carboxyvinyl)-alpha-D-glucosamine + phosphate [RHEA:18681]
Member: UDP-N-acetylmuramate--L-alanine ligase (EC 6.3.2.8). Genes: murC (SAMN05421760_11466, A0A1N7PG68)
  UDP-N-acetyl-alpha-D-muramate + L-alanine + ATP = UDP-N-acetyl-alpha-D-muramoyl-L-alanine + ADP + phosphate + H(+) [RHEA:23372]
Member: UDP-N-acetylmuramoyl-L-alanyl-D-glutamate--2,6-diaminopimelate ligase (EC 6.3.2.13). Genes: murE (SAMN05421760_11460, A0A1N7PFM0)
  UDP-N-acetyl-alpha-D-muramoyl-L-alanyl-D-glutamate + meso-2,6-diaminopimelate + ATP = UDP-N-acetyl-alpha-D-muramoyl-L-alanyl-gamma-D-glutamyl-meso-2,6-diaminopimelate + ADP + phosphate + H(+) [RHEA:23676]
Member: peptidoglycan glycosyltransferase (EC 2.4.99.28). Genes: mtgA (SAMN05421760_10172, A0A1N7ISX7), SAMN05421760_101532 (A0A1N7J3B5), mrdB (SAMN05421760_101722, A0A1N7J7I9), ftsW (SAMN05421760_11464, A0A1N7PFX2), SAMN05421760_11640 (A0A1N7PLS1)
  [GlcNAc-(1->4)-Mur2Ac(oyl-L-Ala-gamma-D-Glu-L-Lys-D-Ala-D-Ala)](n)-di-trans,octa-cis-undecaprenyl diphosphate + beta-D-GlcNAc-(1->4)-Mur2Ac(oyl-L-Ala-gamma-D-Glu-L-Lys-D-Ala-D-Ala)-di-trans,octa-cis-undecaprenyl diphosphate = [GlcNAc-(1->4)-Mur2Ac(oyl-L-Ala-gamma-D-Glu-L-Lys-D-Ala-D-Ala)](n+1)-di-trans,octa-cis-undecaprenyl diphosphate + di-trans,octa-cis-undecaprenyl diphosphate + H(+) [RHEA:23708]
Member: UDP-N-acetylmuramoyl-tripeptide--D-alanyl-D-alanine ligase (EC 6.3.2.10). Genes: murF (SAMN05421760_11461, A0A1N7PFS9)
  D-alanyl-D-alanine + UDP-N-acetyl-alpha-D-muramoyl-L-alanyl-gamma-D-glutamyl-meso-2,6-diaminopimelate + ATP = UDP-N-acetyl-alpha-D-muramoyl-L-alanyl-gamma-D-glutamyl-meso-2,6-diaminopimeloyl-D-alanyl-D-alanine + ADP + phosphate + H(+) [RHEA:28374]
Member: phospho-N-acetylmuramoyl-pentapeptide-transferase (EC 2.7.8.13). Genes: mraY (SAMN05421760_11462, A0A1N7PGK6)
  UDP-N-acetyl-alpha-D-muramoyl-L-alanyl-gamma-D-glutamyl-meso-2,6-diaminopimeloyl-D-alanyl-D-alanine + di-trans,octa-cis-undecaprenyl phosphate = di-trans,octa-cis-undecaprenyl diphospho-N-acetyl-alpha-D-muramoyl-L-alanyl-D-glutamyl-meso-2,6-diaminopimeloyl-D-alanyl-D-alanine + UMP [RHEA:28386]
Member: undecaprenyldiphospho-muramoylpentapeptide beta-N-acetylglucosaminyltransferase (EC 2.4.1.227). Genes: murG (SAMN05421760_11465, A0A1N7PFT3)
  di-trans,octa-cis-undecaprenyl diphospho-N-acetyl-alpha-D-muramoyl-L-alanyl-D-glutamyl-meso-2,6-diaminopimeloyl-D-alanyl-D-alanine + UDP-N-acetyl-alpha-D-glucosamine = di-trans,octa-cis-undecaprenyl diphospho-[N-acetyl-alpha-D-glucosaminyl-(1->4)]-N-acetyl-alpha-D-muramoyl-L-alanyl-D-glutamyl-meso-2,6-diaminopimeloyl-D-alanyl-D-alanine + UDP + H(+) [RHEA:31227]
Other members. Genes: mrdA (SAMN05421760_101721, A0A1N7J7H3), SAMN05421760_101725 (A0A1N7J7U5), SAMN05421760_102238 (A0A1N7K7H7), SAMN05421760_104280 (A0A1N7LS04), murJ (SAMN05421760_10642, A0A1N7MH37), ftsI (SAMN05421760_11459, A0A1N7PFR9)

Pathway: peptidoglycan biosynthesis (cell wall biogenesis) in Neptunomonas antarctica.
